L-isoleucine biosynthesis in Mucilaginibacter hurinus

Class: Amino-acid biosynthesis. Proteins placed by automatic annotation (unreviewed entries).

Sub-pathway: 2-oxobutanoate from L-threonine
Step 1 of 1: threonine ammonia-lyase (EC 4.3.1.19). Genes: ilvA (DJ568_13465, A0A367GN62)
  L-threonine = 2-oxobutanoate + NH4(+) [RHEA:22108]

Sub-pathway: L-isoleucine from 2-oxobutanoate
Step 1 of 4: acetolactate synthase (EC 2.2.1.6). Genes: ilvN (DJ568_13505, A0A367GLF5), ilvB (DJ568_13510, A0A367GMP7)
  2 pyruvate + H(+) = (2S)-2-acetolactate + CO2 [RHEA:25249]
Step 3 of 4: dihydroxy-acid dehydratase (EC 4.2.1.9). Genes: ilvD (DJ568_13515, A0A367GLN6)
  (2R)-2,3-dihydroxy-3-methylbutanoate = 3-methyl-2-oxobutanoate + H2O [RHEA:24809]
  (2R,3R)-2,3-dihydroxy-3-methylpentanoate = (S)-3-methyl-2-oxopentanoate + H2O [RHEA:27694]
Step 4 of 4: branched-chain-amino-acid transaminase (EC 2.6.1.42). Genes: DJ568_02625 (A0A367GU93)
  L-isoleucine + 2-oxoglutarate = (S)-3-methyl-2-oxopentanoate + L-glutamate [RHEA:24801]
  L-valine + 2-oxoglutarate = 3-methyl-2-oxobutanoate + L-glutamate [RHEA:24813]
  L-leucine + 2-oxoglutarate = 4-methyl-2-oxopentanoate + L-glutamate [RHEA:18321]

Not placed at a step:
Other members. Genes: ilvC (DJ568_13500, A0A367GNN4)
